Salinicoccus sp. HZC-1
======================

Carbohydrate-active enzymes of this genome, by CAZy family (locus or protein name [GenBank protein]).
Taxonomy ID: 3385497
Lineage: cellular organisms; Bacteria; Bacillati; Bacillota; Bacilli; Caryophanales; Staphylococcaceae; Salinicoccus; unclassified Salinicoccus
Glycoside Hydrolases (GH) in 20 proteins; GlycosylTransferases (GT) in 26 proteins; Polysaccharide Lyases (PL) in 3 proteins; Carbohydrate Esterases (CE) in 1 proteins; Carbohydrate-Binding Modules (CBM) in 10 proteins

GH2 (1): ACKRAT_10265 (UidA) [XMO20613.1]
GH3 (1): ACKRAT_13455 (fragment) [XMO21206.1]
GH4 (2): ACKRAT_03925 [XMO22134.1]; ACKRAT_12380 [XMO21000.1]
GH13 (3): ACKRAT_14235 (TreC) [XMO21345.1]; ACKRAT_00250 [XMO21441.1]; ACKRAT_01545 [XMO21692.1]
GH32 (3): ACKRAT_11850 [XMO20908.1]; ACKRAT_03565 [XMO22067.1]; ACKRAT_10800 [XMO20719.1]
GH73 (2): ACKRAT_03400 [XMO22035.1]; ACKRAT_00810 [XMO21548.1]
GH73+CBM50 (2): ACKRAT_09210 [XMO20449.1]; ACKRAT_08900 [XMO20390.1]
GH77 (1): ACKRAT_01450 (MalQ) [XMO21673.1]
GH120 (1): ACKRAT_13045 [XMO21126.1]
GHnc (1): ACKRAT_02940 [XMO21949.1]
GT2 (6): ACKRAT_03450 [XMO22045.1]; ACKRAT_05340 [XMO22406.1]; ACKRAT_12520 [XMO21027.1]; ACKRAT_11225 [XMO20792.1]; ACKRAT_03375 [XMO22030.1]; ACKRAT_00290 [XMO21448.1]
GT4 (12): ACKRAT_03345 [XMO22024.1]; ACKRAT_03855 [XMO22121.1]; ACKRAT_03785 [XMO22108.1]; ACKRAT_01510 [XMO21685.1]; ACKRAT_03760 [XMO22103.1]; ACKRAT_03420 [XMO22039.1]; ACKRAT_03395 [XMO22034.1]; ACKRAT_03755 [XMO22102.1]; ACKRAT_03415 (fragment) [XMO22038.1]; ACKRAT_07160 (BshA) [XMO20050.1]; ACKRAT_03535 [XMO22061.1]; ACKRAT_00295 [XMO21449.1]
GT5 (1): ACKRAT_05130 [XMO22365.1]
GT26 (1): ACKRAT_03660 [XMO22085.1]
GT28 (1): ACKRAT_07345 [XMO20086.1]
GT35 (1): ACKRAT_01455 [XMO21674.1]
GT51 (2): ACKRAT_08265 [XMO20265.1]; ACKRAT_07205 [XMO20059.1]
GT119 (2): ACKRAT_04850 [XMO22310.1]; ACKRAT_12010 [XMO20931.1]
PL12 (1): ACKRAT_03515 [XMO22057.1]
PLnc (2): ACKRAT_03475 (fragment) [XMO22050.1]; ACKRAT_03520 [XMO22058.1]
CE9 (1): ACKRAT_10595 (NagA) [XMO20678.1]
CBM48+GH13 (1): ACKRAT_05110 (PulA) [XMO22361.1]
CBM50 (2): ACKRAT_07020 [XMO22722.1]; ACKRAT_08625 [XMO20336.1]
CBM50+CBM50 (2): ACKRAT_01940 [XMO21759.1]; ACKRAT_02310 [XMO21833.1]
CBM50+CBM50+CBM50 (1): ACKRAT_03690 [XMO22089.1]
CBM50+CBM50+GHnc (1): ACKRAT_12050 [XMO20939.1]
CBMnc+GH13 (1): ACKRAT_05115 (GlgB) [XMO22362.1]